# Carbohydrate metabolism > ribose metabolism > ribokinase

Organism: Micromonas commoda
Source: MapMan bin assignment (PLAZA 5.0)

Genes assigned to this bin (2):
- MCO13G515
- MCO15G239

Identifier: 3.8.1
Parent bin: Carbohydrate metabolism > ribose metabolism
